One subsystem of KBase model GCF_000970205.1, a genome-scale metabolic model of Methanosarcina mazei S-6: 15 reactions and 15 genes.
The model file names no subsystems; reactions are grouped by the subsystem or pathway that their identifiers have in BiGG, VMH, KEGG or MetaCyc, so a group may be only a fragment of its pathway.

- ATP + Pyruvate ⇌ ADP + Phosphoenolpyruvate + H+ in the cytosol. ATP:pyruvate 2-O-phosphotransferase (EC 2.7.1.40), encoded by pyk.
- 2-Phospho-D-glycerate ⇌ H2O + Phosphoenolpyruvate in the cytosol. 2-phospho-D-glycerate hydro-lyase (phosphoenolpyruvate-forming) (EC 4.2.1.11), encoded by eno.
- 2-Phospho-D-glycerate ⇌ 3-Phosphoglycerate in the cytosol. 2-Phospho-D-glycerate 2,3-phosphomutase (EC 5.4.2.1, 5.4.2.11, 5.4.2.12), encoded by MSMAS_RS08975 or gpmI.
- ATP + 3-Phosphoglycerate ⇌ ADP + 1,3-Bisphospho-D-glycerate in the cytosol. ATP:3-phospho-D-glycerate 1-phosphotransferase (EC 2.7.2.3), encoded by MSMAS_RS04335.
- NAD + Phosphate + Glyceraldehyde3-phosphate ⇌ NADH + H+ + 1,3-Bisphospho-D-glycerate in the cytosol. D-Glyceraldehyde-3-phosphate:NAD+ oxidoreductase(phosphorylating) (EC 1.2.1.12, 1.2.1.59), encoded by MSMAS_RS10405.
- H2O + 1,3-Bisphospho-D-glycerate → Phosphate + H+ + 3-Phosphoglycerate in the cytosol. 3-Phospho-D-glyceroyl phosphate phosphohydrolase (EC 3.6.1.7), encoded by MSMAS_RS00755.
- NADPH + H+ + 1,3-Bisphospho-D-glycerate → NADP + Phosphate + Glyceraldehyde3-phosphate in the cytosol. D-Glyceraldehyde-3-phosphate:NADP+ oxidoreductase(phosphorylating) (EC 1.2.1.13, 1.2.1.59), encoded by MSMAS_RS10405.
- Glyceraldehyde3-phosphate ⇌ Glycerone-phosphate in the cytosol. D-glyceraldehyde-3-phosphate aldose-ketose-isomerase (EC 5.3.1.1), encoded by tpiA.
- NAD + Ethanol ⇌ NADH + H+ + Acetaldehyde in the cytosol. Ethanol:NAD+ oxidoreductase (EC 1.1.1.1, 1.1.1.71), encoded by MSMAS_RS10470.
- H2O + NAD + Acetaldehyde → NADH + Acetate + 2 H+ in the cytosol. Acetaldehyde:NAD+ oxidoreductase (EC 1.2.1.3, 1.2.1.5), encoded by MSMAS_RS06795.
- ATP + CoA + Acetate ⇌ ADP + Phosphate + Acetyl-CoA in the cytosol. Acetate:CoA ligase (ADP-forming) (EC 6.2.1.13), encoded by MSMAS_RS04985.
- D-glucose-6-phosphate ⇌ beta-D-Glucose 6-phosphate in the cytosol. alpha-D-Glucose 6-phosphate ketol-isomerase (EC 5.1.3.15, 5.3.1.9), encoded by MSMAS_RS14435.
- beta-D-Glucose 6-phosphate ⇌ D-fructose-6-phosphate in the cytosol. beta-D-Glucose 6-phosphate ketol-isomerase (EC 5.3.1.9), encoded by MSMAS_RS14435.
- Pyruvate + TPP + H+ → CO2 + 2-Hydroxyethyl-ThPP in the cytosol. pyruvate:thiamin diphosphate acetaldehydetransferase (decarboxylating) (EC 1.2.4.1, 2.2.1.6, 4.1.1.1), encoded by ilvN and MSMAS_RS03420 and MSMAS_RS03385.
- D-glucose-6-phosphate → Glucose-1-phosphate in the cytosol. alpha-D-Glucose 1-phosphate 1,6-phosphomutase (EC 5.4.2.2, 5.4.2.5), no gene assigned.

Genes: MSMAS_RS04985, pyk, MSMAS_RS10405, MSMAS_RS06795, MSMAS_RS14435, tpiA, MSMAS_RS04335, MSMAS_RS08975, gpmI, MSMAS_RS00755, MSMAS_RS10470, ilvN, MSMAS_RS03420, MSMAS_RS03385, eno

Subsystem: Glycolysis / Gluconeogenesis